# Predicted complex ADAMTS14-C11orf58-C1orf174-EGLN3 and others
Organism: Homo sapiens
Complex Portal accession: CPX-15505

Components:
C11orf58 (Small acidic protein, UniProt O00193)
KLK3 (Prostate-specific antigen, UniProt P07288)
GSTP1 (Glutathione S-transferase P, UniProt P09211)
PRTN3 (Myeloblastin, UniProt P24158)
TMEM69 (Transmembrane protein 69, UniProt Q5SWH9)
C1orf174 (UPF0688 protein C1orf174, UniProt Q8IYL3)
ADAMTS14 (A disintegrin and metalloproteinase with thrombospondin motifs 14, UniProt Q8WXS8)
TACO1 (Translational activator of cytochrome c oxidase 1, UniProt Q9BSH4)
TPK1 (Thiamine pyrophosphokinase 1, UniProt Q9H3S4)
EGLN3 (Prolyl hydroxylase EGLN3, UniProt Q9H6Z9)

hu.MAP: huMAP3_13103.1
Evidence: machine learning method evidence used in automatic assertion (ECO:0008004)